EMBL GEMs Gimesia maris DSM 8797: Membrane bioenergetics
Organism: Gimesia maris DSM 8797
3 reactions and 1 gene.
The model file names no subsystems; reactions are grouped by the subsystem or pathway that their identifiers have in BiGG, VMH, KEGG or MetaCyc, so a group may be only a fragment of its pathway.

reaction | equation | compartment | EC | gene rule | PMID
FMNRy: FMN reductase  NADPH dependent | FMN + H+ + NADPH => NADP+ + Flavin mononucleotide reduced | cytosol | - | - | -
NADH4: NADH dehydrogenase  Menaquinone 7  no proton | H+ + NADH + Menaquinone 7 => NAD+ + Menaquinol 7 | cytosol | - | GmarT_RS23795 [WP_002647718_1] | -
NTR3B: Nitrate reductase | 2 H+ [cytosol] + Nitrate [cytosol] + Menaquinol 7 [cytosol] => H2O [cytosol] + Nitrite [cytosol] + 2 H+ [extracellular space] + Menaquinone 7 [cytosol] | several | - | - | -